Organism: Manihot esculenta
Source: MapMan bin assignment (MapMan store resource 540)

Genes assigned to this bin (2):
- LOC110628266 (2-phytyl-1,4-beta-naphthoquinone methyltransferase, chloroplastic)
- LOC110629107 (2-phytyl-1,4-beta-naphthoquinone methyltransferase, chloroplastic)

MapMan bin: Coenzyme metabolism > phylloquinone biosynthesis > 2-phytyl-1,4-naphthoquinone methyltransferase (MenG)
Identifier: 7.14.8
Parent bin: Coenzyme metabolism > phylloquinone biosynthesis
